Lipoprotein biosynthesis (signal peptide cleavage) in Bacteroides nordii CL02T12C05

Class: Protein modification. Proteins placed by automatic annotation (unreviewed entries).

Other members. Genes: lspA (HMPREF1068_02502, I9S3V9)
